# Flagellar assembly - Aeromonas media
KEGG pathway amed02040
Organism: Aeromonas media (Prokaryotes > Bacteria > other Gammaproteobacteria > Aeromonas)
Derived from the reference map by orthology, which does not show that the pathway is active here.
Only part of this genome's gene assignments is listed here.
Class: Cellular Processes > Cell motility

## Genes
* B224_3267: flagellar basal body P-ring formation protein FlgA [K02386]
* B224_3264: flagellar basal-body rod protein FlgB [K02387]
* B224_3263: flagellar basal-body rod protein FlgC [K02388]
* B224_3262: flagellar basal-body rod modification protein FlgD [K02389]
* B224_3261: flagellar hook protein FlgE [K02390]
* B224_3260: flagellar basal-body rod protein FlgF [K02391]
* B224_3259: flagellar basal-body rod protein FlgG [K02392]
* B224_3258: flagellar L-ring protein FlgH [K02393]
* B224_3257: flagellar P-ring protein FlgI [K02394]
* B224_3254: peptidoglycan hydrolase FlgJ [K02395]
* B224_3253: flagellar hook-associated protein 1 [K02396]
* B224_3251: flagellar hook-associated protein 3 FlgL [K02397]
* B224_3268: anti-sigma-D factor [K02398]
* B224_3269: flagellar biosynthesis protein FlgN [K02399]
* B224_1430: flagellin B [K02406]
* B224_1432: flagellar hook-associated protein 2 [K02407]
* B224_5711: flagellar protein FliL [K02415]
* B224_0842: flagellar motor protein PomA [K02556]
* B224_1168: chemotaxis protein MotA [K02556]
* B224_2728: flagellar motor component MotA [K02556]
* B224_0843: flagellar motor protein MotB [K02557]
* B224_0424: RNA polymerase primary sigma factor [K03086]
* B224_0032: RNA polymerase sigma-54 factor [K03092]
* B224_4196: outer membrane protein FlgP [K09860]
* B224_3237: FleQ protein [K10941]
* B224_3234: two-component system flagellar response regulator FlrC [K10943]
* B224_4584: sodium-type polar flagellar protein MotX [K21217]
* B224_2851: sodium-type flagellar protein MotY [K21218]
* B224_4197: flagellar H-ring protein FlgO [K24344]
